Organism: Stenotrophomonas pictorum JCM 9942. Proteins placed by automatic annotation (unreviewed entries).

Sub-pathway: GMP from XMP (L-Gln route)
Step 1 of 1: GMP synthase (glutamine-hydrolyzing) (EC 6.3.5.2). Genes: guaA (ARC78_04380, A0A0R0AWC9)
  XMP + L-glutamine + ATP + H2O = GMP + L-glutamate + AMP + diphosphate + 2 H(+) [RHEA:11680]

Pathway: GMP biosynthesis (purine metabolism) in Stenotrophomonas pictorum JCM 9942.
